Pyruvate metabolism in Herminiimonas arsenicoxydans
Subsystem of EMBL GEMs Herminiimonas arsenicoxydans, a genome-scale metabolic model of Herminiimonas arsenicoxydans. It holds 8 reactions and 8 genes.
The model file names no subsystems; reactions are grouped by the subsystem or pathway that their identifiers have in BiGG, VMH, KEGG or MetaCyc, so a group may be only a fragment of its pathway.

1. Acetate kinase (ACKr), EC 2.7.2.15
   Acetate + ATP ⇌ Acetyl phosphate + ADP  (cytosol)
   Genes: WP_011870894.1 or WP_011871013.1

2. Phosphotransacetylase (PTAr), EC 2.3.1.8
   Acetyl-CoA + Phosphate ⇌ Acetyl phosphate + CoA  (cytosol)
   Genes: WP_011871014.1

3. Acetyl-CoA synthetase (ACS), EC 6.2.1.1
   Acetate + ATP + CoA → Acetyl-CoA + AMP + Diphosphate  (cytosol)
   Genes: WP_011870445.1

4. Aldose reductase (acetol) (ALR3)
   Acetol + H+ + NADPH → (S)-Propane-1,2-diol + NADP+  (cytosol)

5. D-Lactaldehyde NAD+ oxidoreductase (glutathione-formylating) (LALDO)
   Reduced glutathione + D-Lactaldehyde + NAD+ ⇌ H+ + (R)-S-Lactoylglutathione + NADH  (cytosol)
   Genes: WP_011871467.1

6. Oxaloacetate decarboxylase (OAADC), EC 4.1.1.3
   H+ + Oxaloacetate → CO2 + Pyruvate  (cytosol)
   Genes: WP_041322221.1

7. Alcohol dehydrogenase  reverse rxn  acetaldehyde   ethanol (ALCD2ir), EC 1.1.1.71
   Acetaldehyde + H+ + NADH → Ethanol + NAD+  (cytosol)
   Genes: WP_011869674.1

8. Alcohol dehydrogenase (ethanol) (ALCD2x), EC 1.1.1.71
   Ethanol + NAD+ ⇌ Acetaldehyde + H+ + NADH  (cytosol)
   Genes: WP_011869674.1 or WP_011870586.1 or WP_011871467.1

Genes: WP_011870894.1, WP_011871013.1, WP_011870445.1, WP_011869674.1, WP_011870586.1, WP_011871467.1, WP_041322221.1, WP_011871014.1